One subsystem of AGORA2 Campylobacter curvus DSM 6644, a genome-scale metabolic model of Campylobacter curvus DSM 6644, version 2.01: 4 reactions and 6 genes.

- NAD+ + All-trans-Retinol <-> H+ + NADH + All-trans-Retinal in the cytosol. Retinol Dehydrogenase (All-Trans) (EC 1.1.1.1, 1.1.1.105), encoded by C514_RS0103895 or CCVT_RS08300 or CCVT_RS05940. Rhea 21287; KEGG R02124; MetaNetX MNXR103439.
- All-trans-Retinol <-> 11-cis-retinol in the cytosol. Retinol Isomerase (11-Cis) (EC 5.2.1.7), encoded by CCVT_RS01920. MetaNetX MNXR104002.
- Palmitoyl-CoA (n-C16:0CoA) + 11-cis-retinol <-> 11-Cis-Retinyl-Palmitate + CoA in the cytosol. Long-Chain-Alcohol O-Fatty-Acyltransferase (EC 2.3.1.75, 2.3.1.76, 2.3.1.135), encoded by C514_RS0102535 or pta. KEGG R08381.
- Acyl coenzyme A + All-trans-Retinol <-> Retinyl Ester + CoA + H+ in the cytosol. Acyl-CoA:retinol O-acyltransferase, encoded by C514_RS0102535 or pta.

Subsystem: Vitamin A metabolism